Nicotinate and nicotinamide metabolism - Hydrogenimonas thermophila
KEGG pathway htm00760
Organism: Hydrogenimonas thermophila (Prokaryotes > Bacteria > Campylobacterota > Hydrogenimonas)
The steps and any description are KEGG's general ones. This genome's genes are matched to them by orthology.
Class: Metabolism > Metabolism of cofactors and vitamins

NAD biosynthesis, aspartate => quinolinate => NAD (module M00115, complete in this genome):
(1) L-Aspartate => Iminoaspartate. L-Aspartate + Oxygen <=> Iminoaspartate + Hydrogen peroxide (R00481, EC 1.4.3.16). Catalysed by L-aspartate oxidase: RZR91_03365.
(2) Iminoaspartate => Quinolinate. Quinolinate + 2 H2O + Orthophosphate <=> Iminoaspartate + Glycerone phosphate (R04292, EC 2.5.1.72). Catalysed by quinolinate synthase: nadA (RZR91_02330).
(3) Quinolinate => Nicotinate D-ribonucleotide. Nicotinate D-ribonucleotide + Diphosphate + CO2 <=> Quinolinate + 5-Phospho-alpha-D-ribose 1-diphosphate (R03348, EC 2.4.2.19). Catalysed by nicotinate-nucleotide pyrophosphorylase (carboxylating): nadC (RZR91_02335).
(4) Nicotinate D-ribonucleotide <=> Deamino-NAD+. ATP + Nicotinate D-ribonucleotide <=> Diphosphate + Deamino-NAD+ (R03005, EC 2.7.7.18). Catalysed by nicotinate-nucleotide adenylyltransferase: nadD (RZR91_11195).
(5) Deamino-NAD+ => NAD+. ATP + Deamino-NAD+ + L-Glutamine + H2O <=> AMP + Diphosphate + NAD+ + L-Glutamate (R00257, EC 6.3.5.1). Catalysed by NAD+ synthase (glutamine-hydrolysing): RZR91_02880.

Further reactions:
- Nicotinate D-ribonucleotide => Nicotinate D-ribonucleoside. Nicotinate D-ribonucleotide + H2O <=> Nicotinate D-ribonucleoside + Orthophosphate (R03346, EC 3.1.3.5). Catalysed by 5'/3'-nucleotidase: surE (RZR91_03450).
- Nicotinamide D-ribonucleotide <=> NAD+. ATP + Nicotinamide D-ribonucleotide <=> Diphosphate + NAD+ (R00137, EC 2.7.7.18). Catalysed by nicotinate-nucleotide adenylyltransferase: nadD.
- NAD+ => NADP+. ATP + NAD+ <=> ADP + NADP+ (R00104, EC 2.7.1.23). Catalysed by NAD+ kinase: RZR91_09225.
- NAD+ => Nicotinamide. NAD+ + Histone N6-acetyl-L-lysine + H2O <=> Nicotinamide + Histone-L-lysine + O-Acetyl-ADP-ribose + H+ (R10633, EC 2.3.1.286). Catalysed by NAD-dependent protein deacetylase/lipoamidase: RZR91_04670, RZR91_05715, RZR91_05760.
- NAD+ => Nicotinamide. NAD+ + Protein N6-acetyl-L-lysine + H2O <=> Nicotinamide + Protein lysine + O-Acetyl-ADP-ribose + H+ (R10634, EC 2.3.1.286). Catalysed by NAD-dependent protein deacetylase/lipoamidase: RZR91_04670, RZR91_05715, RZR91_05760.
- Nicotinamide D-ribonucleotide => Nicotinate D-ribonucleotide. Nicotinamide D-ribonucleotide + H2O <=> Nicotinate D-ribonucleotide + Ammonia (R02322, EC 3.5.1.42). Catalysed by nicotinamide-nucleotide amidase: RZR91_09920.
- Nicotinamide D-ribonucleotide => Nicotinamide-beta-riboside. Nicotinamide D-ribonucleotide + H2O <=> Nicotinamide-beta-riboside + Orthophosphate (R02323, EC 3.1.3.5). Catalysed by 5'/3'-nucleotidase: surE.

Modules complete in this genome:
- NAD biosynthesis, aspartate => quinolinate => NAD (M00115)
